MapMan bin: Lipid metabolism > fatty acid biosynthesis > acetyl-CoA carboxylation
Species: Populus trichocarpa
Database: MapMan bin assignment (PLAZA 5.0)
Identifier: 5.1.3
Parent bin: Lipid metabolism > fatty acid biosynthesis
Child terms with annotated genes: Lipid metabolism > fatty acid biosynthesis > acetyl-CoA carboxylation > monomeric acetyl-CoA carboxylase (2); Lipid metabolism > fatty acid biosynthesis > acetyl-CoA carboxylation > polymeric acetyl-CoA carboxylase complex (13)

Lipid metabolism > fatty acid biosynthesis > acetyl-CoA carboxylation > monomeric acetyl-CoA carboxylase (2):
LOC7468912, LOC7495140

Lipid metabolism > fatty acid biosynthesis > acetyl-CoA carboxylation > polymeric acetyl-CoA carboxylase complex (13):
- LOC7455212 (biotin carboxyl carrier protein of acetyl-CoA carboxylase, chloroplastic)
- LOC7464921 (acetyl-coenzyme A carboxylase carboxyl transferase subunit alpha, chloroplastic)
- LOC7466043 (acetyl-coenzyme A carboxylase carboxyl transferase subunit alpha, chloroplastic)
- LOC7487293 (acetyl-coenzyme A carboxylase carboxyl transferase subunit alpha, chloroplastic)
- LOC7464612 (uncharacterized LOC7464612)
- LOC18107844 (biotin carboxylase 2, chloroplastic)
- LOC127904142 (acetyl-coenzyme A carboxylase carboxyl transferase subunit beta, chloroplastic)
- LOC18096859 (uncharacterized LOC18096859)
- LOC7484569 (biotin carboxyl carrier protein of acetyl-CoA carboxylase 2, chloroplastic)
- LOC7478118 (uncharacterized LOC7478118)
- LOC7480599 (biotin carboxyl carrier protein of acetyl-CoA carboxylase 2, chloroplastic)
- LOC7485516 (biotin carboxylase 1, chloroplastic)
- LOC7472449 (uncharacterized LOC7472449)
